RNA polymerase in Kroppenstedtia eburnea DSM 45196

Genome GCF_013282215.1 (Bacilli); 9 of 16 orthologous groups present.

- RpoA, DNA-directed RNA polymerase, alpha subunit/40 kD subunit (COG0202): GXN75_RS01435 (WP_009710939.1, 314 aa)
- RpoB, DNA-directed RNA polymerase, beta subunit/140 kD subunit (COG0085): GXN75_RS01235 (WP_084190122.1, 1183 aa)
- RpoC, DNA-directed RNA polymerase, beta' subunit/160 kD subunit (COG0086): GXN75_RS01240 (WP_076525362.1, 1207 aa)
- RpoD, DNA-directed RNA polymerase, sigma subunit (sigma70/sigma32) (COG0568): GXN75_RS12305 (WP_009709391.1, 372 aa)
- RpoE, DNA-directed RNA polymerase specialized sigma subunit, sigma24 family (COG1595): GXN75_RS01190 (WP_040387582.1, 215 aa), GXN75_RS01600 (WP_076526034.1, 191 aa), GXN75_RS12615 (WP_040387310.1, 180 aa), GXN75_RS14380 (WP_040387394.1, 178 aa), GXN75_RS15555 (WP_076526139.1, 163 aa)
- RpoE, DNA-directed RNA polymerase, delta subunit (COG3343): GXN75_RS17065 (WP_009710493.1, 147 aa)
- RpoN, DNA-directed RNA polymerase specialized sigma subunit, sigma54 homolog (COG1508): GXN75_RS16235 (WP_040387482.1, 465 aa)
- RpoZ, DNA-directed RNA polymerase, subunit K/omega (COG1758): GXN75_RS10800 (WP_009709010.1, 69 aa)
- FliA, DNA-directed RNA polymerase specialized sigma subunit (COG1191): GXN75_RS00225 (WP_076523613.1, 188 aa), GXN75_RS01855 (WP_076525973.1, 261 aa), GXN75_RS03330 (WP_159439751.1, 242 aa)
Not found in this genome: RpoEps (COG5503), RpoF (COG1460), RPB5 (COG2012), RPB7 (COG1095), RPB9 (COG1594), RPB11 (COG1761), RPC10 (COG1996)
